Organism: Aspergillus brasiliensis CBS 101740. Proteins placed by automatic annotation (unreviewed entries).

Member: tRNA 4-demethylwyosine synthase (AdoMet-dependent) (EC 4.1.3.44). Genes: ASPBRDRAFT_193129 (A0A1L9US96)
  N(1)-methylguanosine(37) in tRNA(Phe) + pyruvate + S-adenosyl-L-methionine = 4-demethylwyosine(37) in tRNA(Phe) + 5'-deoxyadenosine + L-methionine + CO2 + H2O [RHEA:36347]
Member: tRNA(Phe) (4-demethylwyosine(37)-C(7)) aminocarboxypropyltransferase (EC 2.5.1.114). Genes: ASPBRDRAFT_128565 (A0A1L9UFQ4)
  4-demethylwyosine(37) in tRNA(Phe) + S-adenosyl-L-methionine = 4-demethyl-7-[(3S)-3-amino-3-carboxypropyl]wyosine(37) in tRNA(Phe) + S-methyl-5'-thioadenosine + H(+) [RHEA:36355]
Member: tRNA(Phe) {7-[3-amino-3-(methoxycarbonyl)propyl]wyosine(37)-N}-methoxycarbonyltransferase (EC 2.3.1.231); tRNA(Phe) [7-(3-amino-3-carboxypropyl)wyosine(37)-O]-methyltransferase (EC 2.1.1.290). Genes: ASPBRDRAFT_128200 (A0A1L9UFM9)
  7-[(3S)-(3-amino-3-methoxycarbonyl)propyl]wyosine(37) in tRNA(Phe) + S-adenosyl-L-methionine + CO2 = wybutosine(37) in tRNA(Phe) + S-adenosyl-L-homocysteine + 2 H(+) [RHEA:37119]
  7-[(3S)-3-amino-3-carboxypropyl]wyosine(37) in tRNA(Phe) + S-adenosyl-L-methionine = 7-[(3S)-(3-amino-3-methoxycarbonyl)propyl]wyosine(37) in tRNA(Phe) + S-adenosyl-L-homocysteine [RHEA:36903]

Pathway: wybutosine-tRNA(Phe) biosynthesis (trna modification) in Aspergillus brasiliensis CBS 101740.
